Flp/Tad pili in Parasphingopyxis algicola JCM 31719

Genome GCF_013378075.1 (Alphaproteobacteria); 10 of 12 orthologous groups present.

- CpaA, Flp/Tad pilus assembly peptidase CpaA/TadV (COG4960): HFP57_RS05345 (WP_246263406.1, 150 aa)
- CpaB, Flp/Tad pilus assembly protein CpaB/RcpC (COG3745): HFP57_RS05350 (WP_176868815.1, 347 aa)
- CpaC, Flp/Tad pilus assembly secretin CpaC/RcpA (COG4964): HFP57_RS05355 (WP_246263409.1, 546 aa)
- CpaE, Flp/Tad pilus assembly ATPase CpaE/TadZ, contains N-terminal REC/TadZ_N domain (COG4963): HFP57_RS05365 (WP_176868817.1, 429 aa)
- CpaF, Flp/Tad pilus assembly ATPase CpaF/TadA (COG4962): HFP57_RS05880 (WP_176868915.1, 508 aa)
- Flp, Flp/Tad pilus pilin protein Flp (COG3847): HFP57_RS01165 (WP_176868052.1, 53 aa), HFP57_RS01170 (WP_176868053.1, 57 aa)
- TadB, Flp/Tad pilus assembly platform protein TadB (COG4965): HFP57_RS05370 (WP_176868818.1, 325 aa)
- TadC, Flp/Tad pilus assembly platform protein TadC (COG2064): HFP57_RS05375 (WP_176868819.1, 330 aa)
- TadD, Flp/Tad pilus assembly pilotin TadD, contains TPR repeats (COG5010): HFP57_RS01625 (WP_176868131.1, 495 aa), HFP57_RS04105 (WP_176868603.1, 187 aa), HFP57_RS04350 (WP_176868645.1, 532 aa), HFP57_RS13690 (WP_176870308.1, 531 aa), HFP57_RS14055 (WP_176870372.1, 954 aa), HFP57_RS15505 (WP_176870630.1, 716 aa)
- TadE, Flp/Tad pilus assembly protein TadE/TadG (TadG includes C-terminal von Willebrand factor A (vWFA) domain) (COG4961): HFP57_RS03615 (WP_176868518.1, 515 aa), HFP57_RS03620 (WP_176868519.1, 208 aa), HFP57_RS03625 (WP_176868520.1, 217 aa)
Not found in this genome: RcpB (COG6008), TadF (COG6007)
